Clusters of the STRING functional association network
Organism: Actinobacillus equuli

Mixed, incl. Cell division, and Lipoprotein: ACEE_00560 (Hemolysin regulation protein AhpA); ACEE_00945 (Hypothetical protein); ytfJ_1 (Hypothetical protein); hemX (HemX protein); hemY_1 (Heme biosynthesis protein HemY); ACEE_01880 (Hypothetical protein); lptD_2 (LPS biosynthesis protein); ycdY_2 (Hypothetical protein); ACEE_02375 (Hypothetical protein); lolB_1 (Membrane protein); yciS (Membrane protein); ACEE_03365 (Hypothetical protein); ACEE_03450 (Hypothetical protein); ACEE_03505 (Hypothetical protein); uspA (Universal stress protein A); ACEE_04020 (Cell division protein ZapB); ACEE_04135 (Membrane protein); mukB (Cell division protein MukB); mukE (Condesin subunit E); mukF_1 (Condesin subunit F); trpR (Trp operon repressor); stpA_2 (DNA-binding protein H-NS-like protein); rlpB_1 (Hypothetical protein); ydgA (Hypothetical protein); ACEE_05875 (Hypothetical protein); ACEE_06775 (Hypothetical protein); ACEE_06785 (Hypothetical protein); zapA (Cell division protein ZapA); ACEE_06970 (Hypothetical protein); ACEE_07240 (Hypothetical protein); ACEE_07285 (Hypothetical protein); pcp (Membrane protein); ACEE_07295 (Deoxyribose-phosphate aldolase); ACEE_07985 (Membrane protein); panF (Sodium/panthothenate symporter); yihD (Hypothetical protein); ftsN (Cell division protein FtsN); ACEE_08490 (Ter macrodomain organizer matS-binding protein); sxy (DNA transformation protein); tagA (UDP-N-acetyl-D-mannosaminuronic acid transferase); ACEE_09185 (Polymerase); wecF_1 (4-alpha-L-fucosyltransferase); ACEE_09410 (Hypothetical protein); mtlR (Mannitol operon repressor); ACEE_10585 (Hypothetical protein); ACEE_10615 (GlcNAc transferase); ACEE_10790 (Wzz); ACEE_10900 (Hypothetical protein); ACEE_10965 (Membrane protein); ACEE_11285 (Hypothetical protein)
Mixed, incl. Cell division, and Conserved hypothetical protein CHP00743: ACEE_00560 (Hemolysin regulation protein AhpA); ACEE_00945 (Hypothetical protein); ytfJ_1 (Hypothetical protein); hemX (HemX protein); hemY_1 (Heme biosynthesis protein HemY); ACEE_01880 (Hypothetical protein); lptD_2 (LPS biosynthesis protein); ycdY_2 (Hypothetical protein); lolB_1 (Membrane protein); yciS (Membrane protein); ACEE_03365 (Hypothetical protein); ACEE_03450 (Hypothetical protein); ACEE_03505 (Hypothetical protein); uspA (Universal stress protein A); ACEE_04020 (Cell division protein ZapB); ACEE_04135 (Membrane protein); mukB (Cell division protein MukB); mukE (Condesin subunit E); mukF_1 (Condesin subunit F); trpR (Trp operon repressor); stpA_2 (DNA-binding protein H-NS-like protein); rlpB_1 (Hypothetical protein); ydgA (Hypothetical protein); ACEE_05875 (Hypothetical protein); ACEE_06775 (Hypothetical protein); ACEE_06785 (Hypothetical protein); zapA (Cell division protein ZapA); ACEE_06970 (Hypothetical protein); ACEE_07985 (Membrane protein); panF (Sodium/panthothenate symporter); yihD (Hypothetical protein); ftsN (Cell division protein FtsN); ACEE_08490 (Ter macrodomain organizer matS-binding protein); sxy (DNA transformation protein); tagA (UDP-N-acetyl-D-mannosaminuronic acid transferase); ACEE_09185 (Polymerase); wecF_1 (4-alpha-L-fucosyltransferase); ACEE_09410 (Hypothetical protein); mtlR (Mannitol operon repressor); ACEE_10585 (Hypothetical protein); ACEE_10615 (GlcNAc transferase); ACEE_10790 (Wzz); ACEE_10900 (Hypothetical protein); ACEE_10965 (Membrane protein); ACEE_11285 (Hypothetical protein)
Mixed, incl. Cell division, and Conserved hypothetical protein CHP00743: ACEE_00560 (Hemolysin regulation protein AhpA); hemX (HemX protein); hemY_1 (Heme biosynthesis protein HemY); lptD_2 (LPS biosynthesis protein); ycdY_2 (Hypothetical protein); lolB_1 (Membrane protein); yciS (Membrane protein); ACEE_03365 (Hypothetical protein); ACEE_03450 (Hypothetical protein); ACEE_03505 (Hypothetical protein); uspA (Universal stress protein A); ACEE_04020 (Cell division protein ZapB); ACEE_04135 (Membrane protein); mukB (Cell division protein MukB); mukE (Condesin subunit E); mukF_1 (Condesin subunit F); trpR (Trp operon repressor); stpA_2 (DNA-binding protein H-NS-like protein); rlpB_1 (Hypothetical protein); ydgA (Hypothetical protein); ACEE_05875 (Hypothetical protein); ACEE_06775 (Hypothetical protein); ACEE_06785 (Hypothetical protein); zapA (Cell division protein ZapA); yihD (Hypothetical protein); ftsN (Cell division protein FtsN); ACEE_08490 (Ter macrodomain organizer matS-binding protein); sxy (DNA transformation protein); ACEE_09410 (Hypothetical protein); mtlR (Mannitol operon repressor); ACEE_10585 (Hypothetical protein); ACEE_10615 (GlcNAc transferase); ACEE_10900 (Hypothetical protein); ACEE_11285 (Hypothetical protein)
Mixed, incl. Cell division, and Conserved hypothetical protein CHP00743: ACEE_00560 (Hemolysin regulation protein AhpA); lptD_2 (LPS biosynthesis protein); ycdY_2 (Hypothetical protein); yciS (Membrane protein); ACEE_03365 (Hypothetical protein); ACEE_03505 (Hypothetical protein); uspA (Universal stress protein A); ACEE_04020 (Cell division protein ZapB); ACEE_04135 (Membrane protein); mukB (Cell division protein MukB); mukE (Condesin subunit E); mukF_1 (Condesin subunit F); trpR (Trp operon repressor); stpA_2 (DNA-binding protein H-NS-like protein); rlpB_1 (Hypothetical protein); ydgA (Hypothetical protein); ACEE_05875 (Hypothetical protein); ACEE_06785 (Hypothetical protein); zapA (Cell division protein ZapA); yihD (Hypothetical protein); ftsN (Cell division protein FtsN); ACEE_08490 (Ter macrodomain organizer matS-binding protein); sxy (DNA transformation protein); ACEE_09410 (Hypothetical protein); mtlR (Mannitol operon repressor); ACEE_10585 (Hypothetical protein); ACEE_10615 (GlcNAc transferase); ACEE_10900 (Hypothetical protein); ACEE_11285 (Hypothetical protein)
Mixed, incl. Chromosome condensation, and Conserved hypothetical protein CHP00743: ACEE_00560 (Hemolysin regulation protein AhpA); ycdY_2 (Hypothetical protein); ACEE_03505 (Hypothetical protein); uspA (Universal stress protein A); ACEE_04020 (Cell division protein ZapB); ACEE_04135 (Membrane protein); mukB (Cell division protein MukB); mukE (Condesin subunit E); mukF_1 (Condesin subunit F); trpR (Trp operon repressor); stpA_2 (DNA-binding protein H-NS-like protein); ydgA (Hypothetical protein); ACEE_05875 (Hypothetical protein); yihD (Hypothetical protein); ftsN (Cell division protein FtsN); ACEE_08490 (Ter macrodomain organizer matS-binding protein); sxy (DNA transformation protein); ACEE_09410 (Hypothetical protein); mtlR (Mannitol operon repressor); ACEE_10585 (Hypothetical protein); ACEE_10615 (GlcNAc transferase); ACEE_10900 (Hypothetical protein); ACEE_11285 (Hypothetical protein)
Mixed, incl. Chromosome condensation, and Peptidoglycan binding: ACEE_00560 (Hemolysin regulation protein AhpA); ycdY_2 (Hypothetical protein); uspA (Universal stress protein A); mukB (Cell division protein MukB); mukE (Condesin subunit E); mukF_1 (Condesin subunit F); trpR (Trp operon repressor); ACEE_05875 (Hypothetical protein); ftsN (Cell division protein FtsN); ACEE_08490 (Ter macrodomain organizer matS-binding protein); sxy (DNA transformation protein); ACEE_10615 (GlcNAc transferase); ACEE_11285 (Hypothetical protein)
Chromosome condensation, and Sequence-specific DNA binding: mukB (Cell division protein MukB); mukE (Condesin subunit E); mukF_1 (Condesin subunit F); ACEE_08490 (Ter macrodomain organizer matS-binding protein); ACEE_11285 (Hypothetical protein)
Peptidoglycan binding, and TorD-like superfamily: ACEE_00560 (Hemolysin regulation protein AhpA); ycdY_2 (Hypothetical protein); ACEE_05875 (Hypothetical protein); ftsN (Cell division protein FtsN); ACEE_10615 (GlcNAc transferase)
Mixed, incl. Fumarate hydratase activity, and Conserved hypothetical protein CHP00743: ACEE_03505 (Hypothetical protein); ACEE_04020 (Cell division protein ZapB); ACEE_04135 (Membrane protein); stpA_2 (DNA-binding protein H-NS-like protein); mtlR (Mannitol operon repressor); ACEE_10585 (Hypothetical protein)
Mixed, incl. Lipoprotein localisation LolA/LolB/LppX, and uroporphyrin-III C-methyltransferase activity: hemX (HemX protein); hemY_1 (Heme biosynthesis protein HemY); lolB_1 (Membrane protein); ACEE_03450 (Hypothetical protein); ACEE_06775 (Hypothetical protein)
Ribosome: rpsR (30S ribosomal protein S18); rplI (50S ribosomal protein L9); rpmI (50S ribosomal protein L35); rplT (50S ribosomal protein L20); rpmA (50S ribosomal protein L27); rplU (50S ribosomal protein L21); rplS (50S ribosomal protein L19); rplQ (50S ribosomal protein L17); rplL (50S ribosomal protein L7/L12); rplA (50S ribosomal protein L1); rplK (50S ribosomal protein L11); rpmF (Some L32 proteins have zinc finger motifs consisting of CXXC while oth)
Mixed, incl. Enterobacterial common antigen metabolic process, and Chain length determinant protein: ytfJ_1 (Hypothetical protein); ACEE_06970 (Hypothetical protein); tagA (UDP-N-acetyl-D-mannosaminuronic acid transferase); ACEE_09185 (Polymerase); wecF_1 (4-alpha-L-fucosyltransferase); ACEE_10790 (Wzz); ACEE_10965 (Membrane protein)
Mixed, incl. Large ribosomal subunit rRNA binding, and Translation regulation: rpmA (50S ribosomal protein L27); rplU (50S ribosomal protein L21); rplS (50S ribosomal protein L19); rplQ (50S ribosomal protein L17); rplL (50S ribosomal protein L7/L12); rplA (50S ribosomal protein L1); rplK (50S ribosomal protein L11)
Mixed, incl. Negative regulation of nucleobase-containing compound metabolic process, and Single-stranded RNA binding: dsbB_2 (Dihydrolipoamide acyltransferase); fadR_2 (Fatty acid metabolism regulator protein); yfbV (Membrane protein); ACEE_01890 (Transporter); yihI (Aminotransferase); ACEE_01900 (Coproporphyrinogen III oxidase); hemN_1 (Coproporphyrinogen III oxidase); yejK_2 (Nucleoid-associated protein NdpA); seqA (Negative modulator of initiation of replication); ACEE_03430 (Membrane protein); ACEE_04215 (Hypothetical protein); yejM_1 (Membrane protein); nlpI (Hypothetical protein); mutH_1 (DNA mismatch repair protein MutH); sixA (Phosphohistidine phosphatase); proQ_1 (Osmoprotectant transporter ProQ); rraB_1 (RNase E inhibitor protein); ACEE_07705 (Hypothetical protein); metJ (Transcriptional repressor protein MetJ); ACEE_09565 (SlyX); ACEE_09800 (Hypothetical protein)
Mixed, incl. Negative regulation of nucleobase-containing compound metabolic process, and Gluconokinase activity: dsbB_2 (Dihydrolipoamide acyltransferase); fadR_2 (Fatty acid metabolism regulator protein); yfbV (Membrane protein); seqA (Negative modulator of initiation of replication); ACEE_03430 (Membrane protein); ACEE_04215 (Hypothetical protein); yejM_1 (Membrane protein); nlpI (Hypothetical protein); mutH_1 (DNA mismatch repair protein MutH); proQ_1 (Osmoprotectant transporter ProQ); rraB_1 (RNase E inhibitor protein); ACEE_07705 (Hypothetical protein); metJ (Transcriptional repressor protein MetJ); ACEE_09565 (SlyX); ACEE_09800 (Hypothetical protein)
Mixed, incl. Negative regulation of nucleobase-containing compound metabolic process, and Molecular adaptor activity: dsbB_2 (Dihydrolipoamide acyltransferase); fadR_2 (Fatty acid metabolism regulator protein); yfbV (Membrane protein); seqA (Negative modulator of initiation of replication); nlpI (Hypothetical protein); mutH_1 (DNA mismatch repair protein MutH); proQ_1 (Osmoprotectant transporter ProQ); rraB_1 (RNase E inhibitor protein); metJ (Transcriptional repressor protein MetJ); ACEE_09800 (Hypothetical protein)
Negative regulation of nucleobase-containing compound metabolic process, and Molecular adaptor activity: yfbV (Membrane protein); seqA (Negative modulator of initiation of replication); nlpI (Hypothetical protein); rraB_1 (RNase E inhibitor protein); metJ (Transcriptional repressor protein MetJ)
Mixed, incl. Hedgehog signalling/DD-peptidase zinc-binding domain superfamily, and Serine-type exopeptidase activity: mepA (Murein endopeptidase); ACEE_05270 (Adenylate cyclase); ycjX_1 (Hypothetical protein); ycjF_3 (Membrane protein); ACEE_06730 (Hypothetical protein); ACEE_06735 (L,D-transpeptidase)
Cellular response to antibiotic, and Mechanosensitive ion channel porin domain: kefA2_5 (Hypothetical protein); kefA1_5 (Potassium transporter KefA); dsbA_1 (Thiol:disulfide interchange protein); dsbA_3 (Thiol disulfide oxidoreductase); ACEE_10595 (MerR family transcriptional regulator); ACEE_11450 (Hypothetical protein)
Mixed, incl. Metallo-beta-lactamase, and Nickel: ACEE_00870 (Hypothetical protein); ACEE_00875 (C4-dicarboxylate ABC transporter); ACEE_00880 (Membrane protein); gloA1 (Glyoxalase I); gloB (Hydroxyacylglutathione hydrolase); ACEE_06725 (Beta-lactamase)
Mixed, incl. Oxidative phosphorylation, and Type 1 protein exporter: glpR_1 (Transcriptional regulator); rfaJ (Glycosyl transferase); cydC_1 (Amino acid ABC transporter permease); cydD_2 (Cysteine ABC transporter ATP-binding protein); ACEE_05115 (Tubulin-binding protein); ACEE_05120 (Membrane protein); ACEE_05125 (Hypothetical protein); envC (Hypothetical protein); ACEE_05795 (Cytochrome bd biosynthesis protein); cydB_1 (Cytochrome d ubiquinol oxidase subunit 2); cydA_2 (Cytochrome d terminal oxidase subunit 1)
Oxidative phosphorylation, and Type 1 protein exporter: rfaJ (Glycosyl transferase); cydC_1 (Amino acid ABC transporter permease); cydD_2 (Cysteine ABC transporter ATP-binding protein); cydB_1 (Cytochrome d ubiquinol oxidase subunit 2); cydA_2 (Cytochrome d terminal oxidase subunit 1)
Mixed, incl. Peptidase M23, and Surface antigen variable number repeat: glpR_1 (Transcriptional regulator); ACEE_05115 (Tubulin-binding protein); ACEE_05120 (Membrane protein); ACEE_05125 (Hypothetical protein); envC (Hypothetical protein)
Mostly uncharacterized, incl. Periplasm, and tRNA 3-end processing: zipA (Cell division protein ZipA); ACEE_00675 (Hypothetical protein); rnt (Ribonuclease T); cca (2', 3'-cyclic nucleotide 2'-phosphodiesterase); dsbC (Protein-disulfide isomerase); sspA (Stringent starvation protein A); sspB_1 (Peptidase); hflD_2 (Lysogenization regulator); ACEE_06345 (Hypothetical protein); ACEE_10890 (Hypothetical protein); ACEE_10895 (Membrane protein); trmB_1 (tRNA (guanine-N7)-methyltransferase); plsX_1 (Phosphate acyltransferase); ACEE_10925 (Hypothetical protein); ypjD_1 (ABC transporter permease); ACEE_10935 (Hypothetical protein); ACEE_10940 (Transporter); ACEE_10945 (Membrane protein)
Mostly uncharacterized, incl. Periplasm, and tRNA 3-end processing: zipA (Cell division protein ZipA); ACEE_00675 (Hypothetical protein); rnt (Ribonuclease T); cca (2', 3'-cyclic nucleotide 2'-phosphodiesterase); dsbC (Protein-disulfide isomerase); sspA (Stringent starvation protein A); sspB_1 (Peptidase); hflD_2 (Lysogenization regulator); ACEE_06345 (Hypothetical protein); ACEE_10925 (Hypothetical protein); ypjD_1 (ABC transporter permease)
Mixed, incl. Periplasm, and Negative regulation of locomotion: ACEE_00675 (Hypothetical protein); dsbC (Protein-disulfide isomerase); hflD_2 (Lysogenization regulator); ACEE_10925 (Hypothetical protein); ypjD_1 (ABC transporter permease)
Mixed, incl. Transporter-associated domain, and Sodium:neurotransmitter symporter family: ACEE_10890 (Hypothetical protein); ACEE_10895 (Membrane protein); trmB_1 (tRNA (guanine-N7)-methyltransferase); plsX_1 (Phosphate acyltransferase); ACEE_10935 (Hypothetical protein); ACEE_10940 (Transporter); ACEE_10945 (Membrane protein)
Lipopolysaccharide biosynthesis, and Macromolecule localization: lpxB (lipid-A-disaccharide synthase); degQ_2 (Serine peptidase); ACEE_00205 (ABC transporter ATP-binding protein); mlaE (ABC transporter permease); mlaD_2 (Toluene ABC transporter substrate-binding protein); ACEE_00220 (Hypothetical protein); ACEE_00225 (Hypothetical protein); ACEE_00230 (Hypothetical protein); lpxK (Tetraacyldisaccharide 4'-kinase); lpxL_1 (Acylates the intermediate (KDO)2-lipid IVA to form (KDO)2-(lauroyl)-li); lpxA (UDP-N-acetylglucosamine acyltransferase); lpxD (UDP-3-O-(3-hydroxymyristoyl) glucosamine N-acyltransferase); yaeT_1 (Part of a complex with YfgL, YfiO, and NlpB involved in outer membrane); ACEE_02495 (Membrane biogenesis protein); lolA (Lipoprotein chaperone); kpsF (Arabinose 5-phosphate isomerase); lptC (Hypothetical protein); lptA (ABC transporter substrate-binding protein); lptB_1 (Sugar ABC transporter ATP-binding protein); ACEE_05620 (PTS sugar transporter subunit IIA); yhbJ (glmZ(sRNA)-inactivating NTPase); palA (Peptidoglycan-associated outer membrane lipoprotein); tolB_2 (Translocation protein TolB); ACEE_05775 (Cell envelope biogenesis protein TolA); tolR (Colicin uptake protein TolR); tolQ_2 (Membrane spanning protein in TolA-TolQ-TolR complex); ybgC (Hypothetical protein); lptF_1 (Lipopolysaccharide ABC transporter permease); lptG_2 (With LptABCF is involved in the transport of lipopolysaccharides); bamD (Hypothetical protein); waaA_2 (3-deoxy-D-manno-octulosonic acid transferase); msbB_1 (Lauroyl acyltransferase); kdsB_2 (3-deoxy-manno-octulosonate cytidylyltransferase); exbB2_2 (Energy transducer TonB); exbD2 (Biopolymer transporter ExbD); ACEE_07070 (Energy transducer TonB); ACEE_07225 (3-deoxy-D-manno-octulosonate 8-phosphate phosphatase); lpxC (UDP-3-O-[3-hydroxymyristoyl] N-acetylglucosamine deacetylase); lpxH (UDP-2,3-diacylglucosamine hydrolase); lolE_2 (Outer membrane-specific lipoprotein transporter subunit LolE); lolD (ABC transporter ATP-binding protein); lolC_3 (Permease); kdsA_2 (2-dehydro-3-deoxyphosphooctonate aldolase)
Mixed, incl. Lipopolysaccharide biosynthesis, and Localization within membrane: lpxB (lipid-A-disaccharide synthase); lpxK (Tetraacyldisaccharide 4'-kinase); lpxL_1 (Acylates the intermediate (KDO)2-lipid IVA to form (KDO)2-(lauroyl)-li); lpxA (UDP-N-acetylglucosamine acyltransferase); lpxD (UDP-3-O-(3-hydroxymyristoyl) glucosamine N-acyltransferase); yaeT_1 (Part of a complex with YfgL, YfiO, and NlpB involved in outer membrane); ACEE_02495 (Membrane biogenesis protein); lolA (Lipoprotein chaperone); kpsF (Arabinose 5-phosphate isomerase); lptC (Hypothetical protein); lptA (ABC transporter substrate-binding protein); lptB_1 (Sugar ABC transporter ATP-binding protein); ACEE_05620 (PTS sugar transporter subunit IIA); yhbJ (glmZ(sRNA)-inactivating NTPase); palA (Peptidoglycan-associated outer membrane lipoprotein); tolB_2 (Translocation protein TolB); ACEE_05775 (Cell envelope biogenesis protein TolA); tolR (Colicin uptake protein TolR); tolQ_2 (Membrane spanning protein in TolA-TolQ-TolR complex); ybgC (Hypothetical protein); lptF_1 (Lipopolysaccharide ABC transporter permease); lptG_2 (With LptABCF is involved in the transport of lipopolysaccharides); bamD (Hypothetical protein); waaA_2 (3-deoxy-D-manno-octulosonic acid transferase); msbB_1 (Lauroyl acyltransferase); kdsB_2 (3-deoxy-manno-octulosonate cytidylyltransferase); exbB2_2 (Energy transducer TonB); exbD2 (Biopolymer transporter ExbD); ACEE_07070 (Energy transducer TonB); ACEE_07225 (3-deoxy-D-manno-octulosonate 8-phosphate phosphatase); lpxC (UDP-3-O-[3-hydroxymyristoyl] N-acetylglucosamine deacetylase); lpxH (UDP-2,3-diacylglucosamine hydrolase); lolE_2 (Outer membrane-specific lipoprotein transporter subunit LolE); lolD (ABC transporter ATP-binding protein); lolC_3 (Permease); kdsA_2 (2-dehydro-3-deoxyphosphooctonate aldolase)
Lipopolysaccharide biosynthesis, and Permease LptG/LptF-related: lpxB (lipid-A-disaccharide synthase); lpxK (Tetraacyldisaccharide 4'-kinase); lpxL_1 (Acylates the intermediate (KDO)2-lipid IVA to form (KDO)2-(lauroyl)-li); lpxA (UDP-N-acetylglucosamine acyltransferase); lpxD (UDP-3-O-(3-hydroxymyristoyl) glucosamine N-acyltransferase); kpsF (Arabinose 5-phosphate isomerase); lptC (Hypothetical protein); lptA (ABC transporter substrate-binding protein); lptB_1 (Sugar ABC transporter ATP-binding protein); ACEE_05620 (PTS sugar transporter subunit IIA); yhbJ (glmZ(sRNA)-inactivating NTPase); lptF_1 (Lipopolysaccharide ABC transporter permease); lptG_2 (With LptABCF is involved in the transport of lipopolysaccharides); waaA_2 (3-deoxy-D-manno-octulosonic acid transferase); msbB_1 (Lauroyl acyltransferase); kdsB_2 (3-deoxy-manno-octulosonate cytidylyltransferase); ACEE_07225 (3-deoxy-D-manno-octulosonate 8-phosphate phosphatase); lpxC (UDP-3-O-[3-hydroxymyristoyl] N-acetylglucosamine deacetylase); lpxH (UDP-2,3-diacylglucosamine hydrolase); kdsA_2 (2-dehydro-3-deoxyphosphooctonate aldolase)
Lipopolysaccharide biosynthesis: lpxB (lipid-A-disaccharide synthase); lpxK (Tetraacyldisaccharide 4'-kinase); lpxA (UDP-N-acetylglucosamine acyltransferase); lpxD (UDP-3-O-(3-hydroxymyristoyl) glucosamine N-acyltransferase); kpsF (Arabinose 5-phosphate isomerase); waaA_2 (3-deoxy-D-manno-octulosonic acid transferase); kdsB_2 (3-deoxy-manno-octulosonate cytidylyltransferase); ACEE_07225 (3-deoxy-D-manno-octulosonate 8-phosphate phosphatase); lpxC (UDP-3-O-[3-hydroxymyristoyl] N-acetylglucosamine deacetylase); lpxH (UDP-2,3-diacylglucosamine hydrolase); kdsA_2 (2-dehydro-3-deoxyphosphooctonate aldolase)
Lipopolysaccharide biosynthesis, and Lipid A biosynthesis: lpxK (Tetraacyldisaccharide 4'-kinase); lpxA (UDP-N-acetylglucosamine acyltransferase); waaA_2 (3-deoxy-D-manno-octulosonic acid transferase); kdsB_2 (3-deoxy-manno-octulosonate cytidylyltransferase); lpxC (UDP-3-O-[3-hydroxymyristoyl] N-acetylglucosamine deacetylase)
Permease LptG/LptF-related, and Lipopolysaccharide transport: lptC (Hypothetical protein); lptA (ABC transporter substrate-binding protein); lptB_1 (Sugar ABC transporter ATP-binding protein); lptF_1 (Lipopolysaccharide ABC transporter permease); lptG_2 (With LptABCF is involved in the transport of lipopolysaccharides)
Mixed, incl. Localization within membrane, and Bacteriocin transport: yaeT_1 (Part of a complex with YfgL, YfiO, and NlpB involved in outer membrane); ACEE_02495 (Membrane biogenesis protein); lolA (Lipoprotein chaperone); palA (Peptidoglycan-associated outer membrane lipoprotein); tolB_2 (Translocation protein TolB); ACEE_05775 (Cell envelope biogenesis protein TolA); tolR (Colicin uptake protein TolR); tolQ_2 (Membrane spanning protein in TolA-TolQ-TolR complex); ybgC (Hypothetical protein); bamD (Hypothetical protein); exbB2_2 (Energy transducer TonB); exbD2 (Biopolymer transporter ExbD); ACEE_07070 (Energy transducer TonB); lolE_2 (Outer membrane-specific lipoprotein transporter subunit LolE); lolD (ABC transporter ATP-binding protein); lolC_3 (Permease)
Bacteriocin transport, and OmpA-like domain: palA (Peptidoglycan-associated outer membrane lipoprotein); tolB_2 (Translocation protein TolB); ACEE_05775 (Cell envelope biogenesis protein TolA); tolR (Colicin uptake protein TolR); tolQ_2 (Membrane spanning protein in TolA-TolQ-TolR complex)
Lipoprotein transport, and Protein insertion into membrane: yaeT_1 (Part of a complex with YfgL, YfiO, and NlpB involved in outer membrane); ACEE_02495 (Membrane biogenesis protein); lolA (Lipoprotein chaperone); bamD (Hypothetical protein); lolE_2 (Outer membrane-specific lipoprotein transporter subunit LolE); lolD (ABC transporter ATP-binding protein); lolC_3 (Permease)
Phospholipid transport: ACEE_00205 (ABC transporter ATP-binding protein); mlaE (ABC transporter permease); mlaD_2 (Toluene ABC transporter substrate-binding protein); ACEE_00220 (Hypothetical protein); ACEE_00225 (Hypothetical protein)
Mixed, incl. Phosphorelay signal transduction system, and Phosphate ion transport: ompP2A (Membrane protein); sohB (Peptidase); pstS (Phosphate ABC transporter substrate-binding protein); ACEE_00395 (Hypothetical protein); pstC_2 (Phosphate ABC transporter permease); pstA (Hypothetical protein); pstB_2 (Phosphate ABC transporter ATP-binding protein); phoB_2 (Transcriptional regulator PhoB); phoR_3 (ATPase); qseC_2 (Sensor protein QseC); basR (Response regulator in two-component regulatory system with QseC); arcB_1 (Aerobic respiration control protein); ACEE_02405 (Membrane protein); rseP_3 (Zinc metallopeptidase RseP); narQ_1 (ATPase); degS (Peptidase); ACEE_03780 (Membrane protein); cpxR (Response regulator in two-component regulatory system with CpxA); cpxA_2 (Histidine kinase); narP (Nitrate/nitrite response regulator); ACEE_07230 (Membrane protein); arcA_2 (TorR family transcriptional regulator); mlaA_1 (Hypothetical protein); ompA_2 (Membrane protein)
